Protein biosynthesis > organelle machinery > plastidial ribosome > large ribosomal subunit proteome > component psRPL17
Selaginella moellendorffii, MapMan bin assignment (PLAZA 5.0)

Identifier: 17.7.2.1.15
Parent bin: Protein biosynthesis > organelle machinery > plastidial ribosome > large ribosomal subunit proteome

Genes assigned to this bin (1):
- SMO118G0002
